Organism: Zoysia japonica ssp. nagirizaki
Source: MapMan bin assignment (PLAZA 5.0)

Genes assigned to this bin (4):
Zjn_sc00068.1.g01620.1.sm.mkhc, Zjn_sc00008.1.g02000.1.sm.mkhc, Zjn_sc00023.1.g04860.1.am.mk, Zjn_sc00004.1.g11920.1.sm.mkhc

MapMan bin: Cell wall organisation > hemicellulose > xylan > biosynthesis > xylosyltransferase activities > xylosyltransferase (IRX14)
Identifier: 21.2.2.1.3.3
Parent bin: Cell wall organisation > hemicellulose > xylan > biosynthesis > xylosyltransferase activities
